# Lysine degradation - Curtobacterium poinsettiae
KEGG pathway cpon00310
Organism: Curtobacterium poinsettiae (Prokaryotes > Bacteria > Actinomycetota > Curtobacterium)
Genes are placed on KEGG's reference pathway by orthology. The organism may not use every step.
Only part of this genome's gene assignments is listed here.
Class: Metabolism > Amino acid metabolism

## Reactions
Enzyme N6-(dihydrolipoyl)lysine => Enzyme N6-(lipoyl)lysine. Enzyme N6-(dihydrolipoyl)lysine + NAD+ <=> Enzyme N6-(lipoyl)lysine + NADH + H+ (R07618, EC 1.8.1.4). Catalysed by dihydrolipoyl dehydrogenase: lpdA (N8D78_10530).
